Stachyose biosynthesis

Organism: Nelumbo nucifera
Source: Plant Reactome R-NNU-1119417; GO: stachyose biosynthetic process (GO:0033532)

Inferred computationally, by protein orthology, from the curated rice pathway; names of forms and residue numbers follow that pathway's proteins.

Parent pathway: Carbohydrate metabolism

Steps:

1. stachyose synthase
Inputs: galactinol + raffinose
Outputs: myo-inositol + stachyose
Compartment: cytosol
Catalysed by: Homologues of stachyose synthetase (LOC_Os07g10840), hydrolase activity, hydrolyzing O-glycosyl compounds (EC 3.2.1)
Where:
  galactinol = alpha-D-galactosyl-(1->3)-1D-myo-inositol
  Homologues of stachyose synthetase (LOC_Os07g10840) = any of NNU_08298-RA, NNU_02771-RA

Members (2): NNU_02771-RA, NNU_08298-RA